# Photosynthesis > calvin cycle > ribulose-1,5-bisphosphat carboxylase/oxygenase (RuBisCo) activity > RuBisCo assembly > assembly factor (BSD2)

Organism: Brassica oleracea
Source: MapMan bin assignment (PLAZA 5.0)

Genes assigned to this bin (2):
- BolC1t03207H
- BolC3t18976H

Identifier: 1.2.1.2.7
Parent bin: Photosynthesis > calvin cycle > ribulose-1,5-bisphosphat carboxylase/oxygenase (RuBisCo) activity > RuBisCo assembly
